Butanoate metabolism in Paeniclostridium sordellii R32977
Subsystem of AGORA2 Paeniclostridium sordellii R32977, a genome-scale metabolic model of Paeniclostridium sordellii R32977, version 2.01. It holds 7 reactions and 5 genes.
Reactions are grouped by the subsystem they have in other AGORA2 strains.

1. (S)-3-Hydroxybutanoyl-coa[c] 3-epimerase (3HBCOAE), EC 5.1.2.3
   (S)-3-hydroxybutanoyl-CoA(4-) <-> (R)-3-hydroxybutanoyl-CoA(4-)  (cytoplasm)

2. acyl-CoA dehydrogenase (butanoyl-CoA) (ACOAD1i)
   crotonoyl-CoA(4-) + proton + Nicotinamide adenine dinucleotide - reduced -> Butanoyl-CoA + Nicotinamide adenine dinucleotide  (cytoplasm)
   Genes: Paeniclostridium_sordellii_R32977__.RAST.CDS.2903

3. Conversion of crotonoyl-CoA to butyryl-CoA by Bcd-Etf complex (BTCOADH)
   crotonoyl-CoA(4-) + Oxidized ferredoxin + 2 proton + 2 Nicotinamide adenine dinucleotide - reduced <-> Butanoyl-CoA + Reduced ferredoxin + 2 Nicotinamide adenine dinucleotide  (cytoplasm)

4. Phosphate butyryltransferase (EC 2.3.1.19) (PBUTT)
   Butanoyl-CoA + hydrogenphosphate <-> Butanoyl phosphate + Coenzyme A  (cytoplasm)
   Genes: Paeniclostridium_sordellii_R32977__.RAST.CDS.3155 or Paeniclostridium_sordellii_R32977__.RAST.CDS.2955

5. Butyrate kinase, reversible (BUTKr), EC 2.7.2.7
   ATP + Butyrate <-> ADP + Butanoyl phosphate  (cytoplasm)
   Genes: Paeniclostridium_sordellii_R32977__.RAST.CDS.2454 or Paeniclostridium_sordellii_R32977__.RAST.CDS.3154

6. Ferredoxin:NAD oxidoreductase, generating a proton motive force (FDNADOX_H), EC 1.18.1.3
   Reduced ferredoxin [cytoplasm] + Nicotinamide adenine dinucleotide [cytoplasm] <-> Oxidized ferredoxin [cytoplasm] + proton [extracellular] + Nicotinamide adenine dinucleotide - reduced [cytoplasm]

7. Hydroxymethylglutaryl-CoA lyase (HMGL), EC 4.1.3.4
   Hydroxymethylglutaryl-CoA -> Acetoacetate + Acetyl-CoA  (cytoplasm)